(R)-pantothenate biosynthesis in Secundilactobacillus paracollinoides

Class: Cofactor biosynthesis. Proteins placed by automatic annotation (unreviewed entries).

Sub-pathway: (R)-pantoate from 3-methyl-2-oxobutanoate
Step 2 of 2: 2-dehydropantoate 2-reductase (EC 1.1.1.169). Genes: AYR63_01220 (A0A1B2IV20), AYR63_04850 (A0A1B2IWW0), AYR63_06790 (A0A1B2IXW6), AYR63_06910 (A0A1B2IXY9)
  (R)-pantoate + NADP(+) = 2-dehydropantoate + NADPH + H(+) [RHEA:16233]
